Pantothenate and CoA biosynthesis - Octadecabacter antarcticus
KEGG pathway oat00770
Organism: Octadecabacter antarcticus (Prokaryotes > Bacteria > Alphaproteobacteria > Octadecabacter)
Genes are placed on KEGG's reference pathway by orthology. The organism may not use every step.
Class: Metabolism > Metabolism of cofactors and vitamins

Coenzyme A biosynthesis, pantothenate => CoA (module M00120, complete in this genome):
Step 1: Pantothenate => D-4'-Phosphopantothenate. ATP + Pantothenate <=> ADP + D-4'-Phosphopantothenate (R03018, EC 2.7.1.33). Catalysed by type III pantothenate kinase: coaX (OAN307_c21190).
Step 2: D-4'-Phosphopantothenate => (R)-4'-Phosphopantothenoyl-L-cysteine. CTP + D-4'-Phosphopantothenate + L-Cysteine <=> CMP + Diphosphate + (R)-4'-Phosphopantothenoyl-L-cysteine (R04231, EC 6.3.2.5). Catalysed by phosphopantothenoylcysteine decarboxylase / phosphopantothenate---cysteine ligase: coaBC (OAN307_c38920).
Step 3: (R)-4'-Phosphopantothenoyl-L-cysteine => Pantetheine 4'-phosphate. (R)-4'-Phosphopantothenoyl-L-cysteine <=> Pantetheine 4'-phosphate + CO2 (R03269, EC 4.1.1.36). Catalysed by phosphopantothenoylcysteine decarboxylase / phosphopantothenate---cysteine ligase: coaBC.
Step 4: Pantetheine 4'-phosphate <=> Dephospho-CoA. ATP + Pantetheine 4'-phosphate <=> Diphosphate + Dephospho-CoA (R03035, EC 2.7.7.3). Catalysed by pantetheine-phosphate adenylyltransferase: coaD (OAN307_c28460).
Step 5: Dephospho-CoA => CoA. ATP + Dephospho-CoA <=> ADP + CoA (R00130, EC 2.7.1.24). Catalysed by dephospho-CoA kinase: coaE (OAN307_c48040).

Pyrimidine degradation, uracil => beta-alanine, thymine => 3-aminoisobutanoate (module M00046, complete in this genome):
Step 1: Uracil <=> 5,6-Dihydrouracil. 5,6-Dihydrouracil + NAD+ <=> Uracil + NADH + H+ (R00977, EC 1.3.1.1). Catalysed by dihydropyrimidine dehydrogenase (NAD+) subunit PreT: OAN307_c41910; dihydropyrimidine dehydrogenase (NAD+) subunit PreA: yeiA (OAN307_c41920).
Step 2: 5,6-Dihydrouracil => 3-Ureidopropionate. 5,6-Dihydrouracil + H2O <=> 3-Ureidopropionate (R02269, EC 3.5.2.2). Catalysed by dihydropyrimidinase: hyuA (OAN307_c24370), dht (OAN307_c41950).
Step 3: 3-Ureidopropionate => beta-Alanine. 3-Ureidopropionate + H2O <=> beta-Alanine + CO2 + Ammonia (R00905, EC 3.5.1.6). Catalysed by beta-ureidopropionase / N-carbamoyl-L-amino-acid hydrolase: amaB (OAN307_c41940).
Step 4: New starting compound: Thymine => (R)-5,6-Dihydrothymine. (R)-5,6-Dihydrothymine + NAD+ <=> Thymine + NADH + H+ (R11026, EC 1.3.1.1). Catalysed by dihydropyrimidine dehydrogenase (NAD+) subunit PreT: OAN307_c41910; dihydropyrimidine dehydrogenase (NAD+) subunit PreA: yeiA.
Step 5: (R)-5,6-Dihydrothymine => (R)-3-Ureidoisobutyrate. (R)-5,6-Dihydrothymine + H2O <=> (R)-3-Ureidoisobutyrate (R03055, EC 3.5.2.2). Catalysed by dihydropyrimidinase: hyuA, dht.
Step 6: (R)-3-Ureidoisobutyrate => (R)-3-Amino-2-methylpropanoate. (R)-3-Ureidoisobutyrate + H2O <=> (R)-3-Amino-2-methylpropanoate + CO2 + Ammonia (R04666, EC 3.5.1.6). Catalysed by beta-ureidopropionase / N-carbamoyl-L-amino-acid hydrolase: amaB.

Further reactions:
- 2-Dehydropantoate <=> (R)-Pantoate. (R)-Pantoate + NADP+ <=> 2-Dehydropantoate + NADPH + H+ (R02472, EC 1.1.1.169). Catalysed by 2-dehydropantoate 2-reductase: OAN307_63p00130.
- L-Valine <=> 3-Methyl-2-oxobutanoic acid. L-Valine + 2-Oxoglutarate <=> 3-Methyl-2-oxobutanoic acid + L-Glutamate (R01214, EC 2.6.1.42). Catalysed by branched-chain amino acid aminotransferase: ilvE (OAN307_c45700).
- 3-Aminopropanal => beta-Alanine. 3-Aminopropanal + NAD+ + H2O <=> beta-Alanine + NADH + H+ (R00904, EC 1.2.1.3). Catalysed by aldehyde dehydrogenase (NAD+): OAN307_c09540, OAN307_c06940, OAN307_c20630, puuC (OAN307_c38320).
- Pantetheine 4'-phosphate <=> Dephospho-CoA. Dephospho-CoA + H2O <=> Pantetheine 4'-phosphate + AMP (R03036, EC 3.6.1.9). Catalysed by nucleoside triphosphate diphosphatase: mazG (OAN307_c27300).
- CoA + Apo-[acyl-carrier protein] => Acyl-carrier protein + Adenosine 3',5'-bisphosphate. CoA + Apo-[acyl-carrier protein] <=> Adenosine 3',5'-bisphosphate + Acyl-carrier protein (R01625, EC 2.7.8.7). Catalysed by holo-[acyl-carrier protein] synthase: acpS (OAN307_c03000).
- Pyruvate => (S)-2-Acetolactate. (S)-2-Acetolactate + CO2 <=> 2 Pyruvate (R00226, EC 2.2.1.6). Catalysed by acetolactate synthase I/II/III large subunit: OAN307_c05470, ilvI (OAN307_c27770), ilvG (OAN307_63p00080); acetolactate synthase I/III small subunit: OAN307_c27780.
- (S)-2-Acetolactate => (R)-2,3-Dihydroxy-3-methylbutanoate. (R)-2,3-Dihydroxy-3-methylbutanoate + NADP+ <=> (S)-2-Acetolactate + NADPH + H+ (R04439, EC 1.1.1.86). Catalysed by ketol-acid reductoisomerase: ilvC (OAN307_c15520).
- (R)-2,3-Dihydroxy-3-methylbutanoate => 3-Methyl-2-oxobutanoic acid. (R)-2,3-Dihydroxy-3-methylbutanoate <=> 3-Methyl-2-oxobutanoic acid + H2O (R04441, EC 4.2.1.9). Catalysed by dihydroxy-acid dehydratase: ilvD3 (OAN307_c05000), ilvD1 (OAN307_c26530).
- Pantetheine => Pantetheine 4'-phosphate. ATP + Pantetheine <=> ADP + Pantetheine 4'-phosphate (R02971, EC 2.7.1.33). Catalysed by type III pantothenate kinase: coaX.
- N-((R)-Pantothenoyl)-L-cysteine => (R)-4'-Phosphopantothenoyl-L-cysteine. ATP + N-((R)-Pantothenoyl)-L-cysteine <=> ADP + (R)-4'-Phosphopantothenoyl-L-cysteine (R04391, EC 2.7.1.33). Catalysed by type III pantothenate kinase: coaX.

Modules complete in this genome:
- Valine/isoleucine biosynthesis, pyruvate => valine / 2-oxobutanoate => isoleucine (M00019)
- Pyrimidine degradation, uracil => beta-alanine, thymine => 3-aminoisobutanoate (M00046)
- Coenzyme A biosynthesis, pantothenate => CoA (M00120)
